Organism: Brassica oleracea
Source: PlantRegMap (part 4 of 7)

Genes with the motif in their promoter, continued:
LOC106339737, LOC106292939, LOC106324691, LOC106311673, LOC106341274, LOC106315032, LOC106320081, LOC106314974, LOC106331728, LOC106325162, LOC106295015, LOC106301301, LOC106333336, LOC106322769, LOC106324852, LOC106313171, LOC106313765, LOC106329530, LOC106304124, LOC106328381, LOC106328952, LOC106329618, LOC106301334, LOC106293078, LOC106311989,
LOC106302211, LOC106329306, LOC106293015, LOC106329247, LOC106296107, LOC106334561, LOC106309890, LOC106331955, LOC106313645, LOC106323232, LOC106311383, LOC106327705, LOC106342623, LOC106306470, LOC106328735, LOC106342818, LOC106324066, LOC106295661, LOC106335733, LOC106320370, LOC106299905, LOC106323007, LOC106326070, LOC106333780, LOC106295487,
LOC106340589, LOC106318330, LOC106309484, LOC106333076, LOC106318385, LOC106329714, LOC106330527, LOC106328916, LOC106302442, LOC106339117, LOC106313321, LOC106299997, LOC106328622, LOC106295768, LOC106301719, LOC106327615, LOC106329442, LOC106297160, LOC106318048, LOC106308760, LOC106332707, LOC106326734, LOC106317401, LOC106313882, LOC106296544,
LOC106296167, LOC106295690, LOC106294574, LOC106294850, LOC106327084, LOC106334840, LOC106304566, LOC106338328, LOC106336409, LOC106338442, LOC106312219, LOC106344017, LOC106331807, LOC106295132, LOC106324458, LOC106311652, LOC106308364, LOC106293203, LOC106308536, LOC106325966, LOC106295614, LOC106342600, LOC106338640, LOC106331756, LOC106299939,
LOC106299442, LOC106311287, LOC106324012, LOC106319442, LOC106330585, LOC106343166, LOC106320599, LOC106344381, LOC106304163, LOC106326445, LOC106326403, LOC106296411, LOC106318372, LOC106294115, LOC106299521, LOC106324230, LOC106323722, LOC106310386, LOC106301544, LOC106312491, LOC106296197, LOC106323823, LOC106315893, LOC106326427, LOC106333344,
LOC106295657, LOC106334863, LOC106303129, LOC106309179, LOC106306425, LOC106301942, LOC106311353, LOC106313405, LOC106334280, LOC106300852, LOC106334960, LOC106333769, LOC106334140, LOC106318262, LOC106337447, LOC106324049, LOC106334951, LOC106303158, LOC106331968, LOC106315114, LOC106324512, LOC106318589, LOC106334542, LOC106334772, LOC106327163,
LOC106330407, LOC106341853, LOC106305144, LOC106293801, LOC106293048, LOC106309879, LOC106296570, LOC106295371, LOC106314486, LOC106336155, LOC106332412, LOC106310071, LOC106319700, LOC106301564, LOC106319118, LOC106321637, LOC106305014, LOC106314806, LOC106296383, LOC106293132, LOC106335998, LOC106316495, LOC106300299, LOC106312616, LOC106318514,
LOC106342322, LOC106306654, LOC106335656, LOC106342043, LOC106293411, LOC106304403, LOC106304929, LOC106332496, LOC106296026, LOC106311457, LOC106294025, LOC106317405, LOC106313026, LOC106304889, LOC106344132, LOC106337197, LOC106336362, LOC106332163, LOC106325230, LOC106329648, LOC106293405, LOC106328502, LOC106316220, LOC106337442, LOC106300835,
LOC106312761, LOC106342111, LOC106337222, LOC106308641, LOC106299054, LOC106302142, LOC106293409, LOC106303758, LOC106337283, LOC106315806, LOC106300461, LOC106316847, LOC106322843, LOC106325416, LOC106336669, LOC106319503, LOC106296137, LOC106340367, LOC106320448, LOC106344240, LOC106340448, LOC106339253, LOC106292617, LOC106335349, LOC106295029,
LOC106332431, LOC106344803, LOC106337943, LOC106334519, LOC106314071, LOC106296853, LOC106305723, LOC106317182, LOC106319105, LOC106319110, LOC106328414, LOC106343404, LOC106337782, LOC106316336, LOC106335644, LOC106308931, LOC106324835, LOC106323707, LOC106312319, LOC106328064, LOC106328483, LOC106302571, LOC106333565, LOC106344864, LOC106310344,
orf108a, LOC106296056, LOC106292857, LOC106304001, LOC106317133, LOC106317518, LOC106297079, LOC106327077, LOC106335143, LOC106323048, LOC106305845, LOC106317059, LOC106327853, LOC106343282, TRNAV-AAC, LOC106305989, LOC106342283, LOC106303509, LOC106313678, nad4, LOC106318784, LOC106330943, LOC106318635, LOC106300491, LOC106309013,
LOC106334066, LOC106295983, LOC106293339, LOC106313685, LOC106310347, LOC106344477, LOC106324803, LOC106327133, LOC106327699, LOC106295257, LOC106312429, TRNAS-UGA, LOC106292321, LOC106338917, LOC106296948, LOC106318654, LOC106313079, LOC106342040, LOC106319080, LOC106315697, LOC106309693, LOC106323908, LOC106309457, LOC106300687, LOC106305591,
LOC106321888, LOC106302080, LOC106294805, LOC106344171, LOC106322673, LOC106301175, LOC106332470, LOC106324256, LOC106336587, LOC106293662, LOC106341047, LOC106297944, LOC106334302, LOC106330853, LOC106298730, LOC106327152, LOC106297537, LOC106315589, LOC106344789, LOC106310006, LOC106327249, LOC106340934, LOC106297903, LOC106336668, LOC106295913,
LOC106303650, LOC106334485, LOC106334275, LOC106342521, LOC106293984, LOC106329490, LOC106293205, LOC106300702, orf101c, LOC106319008, LOC106313963, LOC106303725, LOC106313329, LOC106329736, LOC106325083, LOC106304488, LOC106331936, LOC106299022, LOC106343164, LOC106292248, LOC106309774, LOC106301764, LOC106332172, LOC106319611, LOC106311532,
LOC106303261, LOC106342342, LOC106317415, LOC106316436, LOC106307767, LOC106298953, LOC106310823, LOC106300877, LOC106338676, LOC106305901, LOC106340321, LOC106319176, LOC106318293, LOC106318801, LOC106326275, LOC106332925, LOC106344906, LOC106336651, LOC106318128, LOC106339496, LOC106315466, LOC106341854, LOC106315999, LOC106293920, LOC106334820,
LOC106336006, LOC106326433, LOC106343118, LOC106326148, LOC106317629, LOC106343243, LOC106322502, LOC106336882, LOC106325028, LOC106307458, LOC106340298, LOC106306172, LOC106338708, LOC106331607, LOC106318676, LOC106312248, LOC106344086, LOC106326670, LOC106335754, LOC106343331, LOC106312316, LOC106327801, LOC106325405, LOC106297930, LOC106326695,
LOC106343701, LOC106304225, LOC106331644, LOC106298745, LOC106322592, LOC106294500, LOC106324504, LOC106297016, LOC106298643, LOC106293115, LOC106304957, LOC106301514, LOC106327617, LOC106306355, LOC106302632, LOC106319319, LOC106328508, LOC106320125, LOC106312724, LOC106312531, LOC106299879, LOC106334090, LOC106315699, LOC106334508, LOC106304538,
LOC106313537, LOC106300074, LOC106335697, LOC106302299, LOC106327794, LOC106328573, LOC106293214, LOC106316465, LOC106316004, LOC106310697, LOC106341022, LOC106326948, LOC106295550, LOC106326999, LOC106295788, LOC106316937, LOC106301517, LOC106324303, LOC106295583, LOC106320046, LOC106296214, LOC106337863, LOC106311508, LOC106341018, LOC106294487,
LOC106340369, LOC106327020, LOC106342075, LOC106339821, LOC106336297, LOC106312991, LOC106321875, LOC106312333, LOC106334798, LOC106332079, LOC106301145, LOC106304619, LOC106332230, LOC106332524, LOC106325609, LOC106306893, LOC106294898, LOC106295520, LOC106328086, LOC106308889, LOC106297106, LOC106310345, LOC106306373, LOC106298247, LOC106313617,
LOC106304105, LOC106338273, LOC106313729, LOC106327034, LOC106341076, LOC106338723, LOC106295563, LOC106308839, LOC106318423, LOC106329290, LOC106340232, LOC106306074, LOC106295093, LOC106293783, LOC106300472, LOC106318192, LOC106335354, LOC106311684, LOC106334829, LOC106339173, LOC106295679, LOC106321260, LOC106302434, LOC106307109, LOC106316333,
LOC106306513, LOC106297353, LOC106296658, LOC106304078, LOC106326227, LOC106306431, LOC106326845, LOC106294730, LOC106336824, LOC106317671, LOC106315734, LOC106345098, LOC106306283, LOC106334141, LOC106340860, LOC106301238, LOC106331907, LOC106319031, LOC106327339, LOC106303632, LOC106319030, LOC106333589, LOC106336745, LOC106309044, LOC106308593,
LOC106296000, LOC106328506, LOC106303895, LOC106319944, LOC106300479, LOC106310497, LOC106302181, LOC106306822, LOC106298999, TRNAL-UAA, LOC106326626, LOC106343679, LOC106337916, LOC106336166, LOC106296298, LOC106334565, LOC106301758, LOC106294974, LOC106294755, LOC106298926, LOC106331387, LOC106294339, LOC106336507, LOC106314691, LOC106326721,
LOC106317837, LOC106337560, LOC106340110, LOC106303402, LOC106312912, LOC106325889, LOC106298545, LOC106319379, LOC106304042, LOC106337032, LOC106323829, LOC106337439, LOC106303323, LOC106339302, LOC106343901, LOC106293609, LOC106324333, LOC106341350, LOC106344416, LOC106296011, LOC106307221, LOC106318537, LOC106301211, LOC106313651, LOC106316703,
LOC106342481, LOC106292796, LOC106329213, LOC106313607, LOC106327415, LOC106333357, LOC106314449, LOC106339147, LOC106317190, LOC106298608, LOC106303935, LOC106331122, LOC106317349, LOC106320255, LOC106306973, LOC106298458, LOC106295284, LOC106293799, LOC106330660, LOC106306387, LOC106321246, LOC106332361, LOC106294944, orf257, LOC106311943,
LOC106317987, LOC106336014, LOC106310293, LOC106320801, LOC106319138, LOC106322855, LOC106340189, LOC106311081, LOC106296565, LOC106332558, LOC106326398, LOC106318908, LOC106298922, LOC106308541, LOC106305959, LOC106298962, LOC106323645, LOC106327476, LOC106326991, LOC106323179, LOC106331730, LOC106332240, LOC106307516, LOC106295105, LOC106297008,
LOC106301263, LOC106305899, LOC106298784, LOC106304264, LOC106319904, LOC106299728, LOC106329200, LOC106302831, LOC106325939, LOC106344878, LOC106306211, LOC106305786, LOC106330399, LOC106341224, LOC106292408, LOC106336194, LOC106325964, LOC106325841, LOC106332603, LOC106296489, LOC106337311, LOC106303848, LOC106331127, LOC106300360, LOC106302166,
LOC106341859, LOC106307519, LOC106301062, LOC106317851, LOC106334100, LOC106316776, LOC106296517, LOC106307019, LOC106302876, LOC106318498, LOC106335920, LOC106304057, LOC106297512, LOC106341369, LOC106340351, LOC106300015, LOC106344350, LOC106327934, LOC106315202, LOC106331314, LOC106328438, LOC106306099, LOC106308451, LOC106294879, LOC106310444,
LOC106292400, LOC106315833, LOC106325781, LOC106297926, LOC106317802, LOC106303776, LOC106344294, LOC106298997, LOC106304020, LOC106304133, LOC106317276, LOC106332002, LOC106296974, LOC106339878, LOC106343636, LOC106328933, LOC106300473, LOC106337663, LOC106305154, LOC106299501, LOC106313291, LOC106319135, LOC106319787, LOC106292814, LOC106338702,
LOC106344865, LOC106312926, LOC106336934, LOC106331843, LOC106305693, LOC106306983, LOC106340694, LOC106322836, LOC106322738, LOC106320697, LOC106341900, LOC106314370, LOC106329345, LOC106326640, LOC106323006, LOC106293192, LOC106342030, LOC106324964, LOC106324044, LOC106333190, LOC106303709, LOC106327609, LOC106324242, LOC106331053, LOC106312318,
LOC106332780, LOC106333202, LOC106307436, LOC106332787, LOC106305721, LOC106329367, LOC106301476, LOC106307160, LOC106304584, LOC106310670, LOC106307676, LOC106309254, LOC106315916, LOC106318132, LOC106307347, LOC106326579, LOC106299032, LOC106292365, LOC106339167, LOC106328519, LOC106324941, LOC106302081, LOC106327622, LOC106343315, LOC106319115,
LOC106303006, LOC106308174, LOC106305766, LOC106295184, LOC106303618, LOC106335449, LOC106309461, LOC106334094, LOC106297411, LOC106336984, LOC106318793, LOC106339318, LOC106305938, LOC106298479, LOC106307601, LOC106343333, LOC106324754, LOC106306031, LOC106318195, LOC106336872, LOC106322709, LOC106300950, LOC106327994, LOC106331599, LOC106325941,
LOC106339935, LOC106312675, LOC106308964, LOC106320976, LOC106340738, LOC106325651, LOC106313504, LOC106313552, LOC106344704, LOC106303927, LOC106297479, LOC106318501, LOC106310066, LOC106343824, LOC106301354, LOC106294746, LOC106296734, LOC106335482, LOC106325049, LOC106317805, LOC106312058, LOC106327221, LOC106296031, LOC106304918, LOC106303280,
LOC106313090, LOC106335889, LOC106319156, LOC106300083, LOC106306188, LOC106310264, LOC106324853, LOC106307671, LOC106312928, LOC106332625, LOC106316809, LOC106342203, LOC106299407, LOC106300249, LOC106344301, LOC106320576, LOC106300716, LOC106293927, LOC106293888, LOC106344647, LOC106326167, LOC106309767, LOC106326460, LOC106293990, LOC106292182,
LOC106313658, LOC106300867, LOC106336975, LOC106335910, LOC106295256, LOC106331921, LOC106334436, LOC106343546, LOC106330484, LOC106307852, LOC106310490, LOC106315476, LOC106306110, LOC106296103, LOC106331918, LOC106307704, LOC106329536, LOC106332532, LOC106336349, LOC106296235, LOC106311910, LOC106292296, LOC106336439, LOC106294345, LOC106320493,
LOC106298097, LOC106293390, LOC106337478, LOC106335846, LOC106321921, LOC106301954, LOC106293028, LOC106336035, LOC106320647, LOC106335213, LOC106329056, LOC106293495, LOC106301935, LOC106301189, LOC106329554, LOC106300696, LOC106303747, LOC106338583, LOC106315876, LOC106343891, LOC106299933, LOC106316487, LOC106317321, LOC106301113, LOC106314215,
LOC106320731, LOC106327644, LOC106332584, LOC106304407, LOC106311662, LOC106297293, LOC106306996, LOC106329560, LOC106292818, LOC106318178, LOC106301717, LOC106293020, LOC106300586, LOC106300342, LOC106337958, LOC106308116, LOC106341826, LOC106313408, LOC106318292, LOC106307311, LOC106307505, LOC106311327, LOC106322714, LOC106311033, LOC106300211,
LOC106339412, LOC106292366, LOC106297756, LOC106294155, LOC106297953, LOC106300371, LOC106293487, LOC106306994, LOC106327287, LOC106342990, LOC106318444, LOC106294594, LOC106316518, LOC106342085, LOC106322439, LOC106301197, LOC106304360, LOC106316537, LOC106315571, LOC106339461, LOC106337193, LOC106331961, LOC106296899, LOC106322639, LOC106310140,
LOC106320561, LOC106298968, LOC106339353, LOC106340119, LOC106312152, LOC106310745, LOC106312688, LOC106325285, LOC106330258, LOC106335692, LOC106294351, LOC106294127, LOC106306923, LOC106337967, LOC106298965, LOC106298522, LOC106303675, LOC106297118, LOC106294634, LOC106299330, LOC106318930, LOC106333216, LOC106332304, LOC106316007, LOC106334343,
LOC106292520, LOC106319809, LOC106323061, LOC106314399, LOC106328925, LOC106328058, LOC106316609, LOC106305342, LOC106331966, LOC106328291, LOC106323131, LOC106300401, LOC106342395, LOC106328903, TRNAP-CGG, LOC106294677, LOC106337082, LOC106337248, LOC106324538, LOC106304295, LOC106335058, LOC106300466, LOC106296978, LOC106320099, LOC106316657,
LOC106308525, LOC106337092, LOC106341977, LOC106327634, LOC106320652, LOC106313612, LOC106327522, LOC106317298, LOC106324923, LOC106344609, LOC106292252, LOC106295598, LOC106303255, LOC106332835, LOC106343489, LOC106300559, LOC106340640, LOC106329360, LOC106311772, LOC106336200, LOC106328333, LOC106334637, LOC106327098, LOC106318091, LOC106316525,
LOC106334683, LOC106333323, LOC106318660, LOC106308427, LOC106343869, LOC106295592, LOC106293745, LOC106312444, LOC106342412, LOC106320425, LOC106329513, LOC106340962, LOC106317756, LOC106292730, LOC106320980, LOC106299764, LOC106318780, LOC106338051, LOC106333273, LOC106305517, LOC106304346, LOC106307698, LOC106315877, LOC106336901, LOC106330560,
LOC106336755, LOC106319412, LOC106309569, LOC106322442, LOC106299334, LOC106322454, LOC106293566, LOC106326562, LOC106311209, LOC106313737, LOC106317092, LOC106332856, LOC106304129, LOC106339582, LOC106337100, LOC106321910, LOC106339657, LOC106334225, LOC106327383, LOC106336378, LOC106301963, LOC106316772, LOC106329398, LOC106308474, LOC106317551,
LOC106305683, LOC106304159, LOC106335723, LOC106331282, LOC106297668, LOC106342679, LOC106342007, LOC106318489, LOC106296914, LOC106313231, LOC106329525, LOC106300657, LOC106315447, LOC106294636, LOC106339324, LOC106296901, LOC106318071, LOC106301724, LOC106324931, LOC106312999, LOC106316999, LOC106343868, LOC106313649, LOC106340971, LOC106301477,
LOC106301507, LOC106300354, LOC106317888, LOC106326769, LOC106313492, LOC106296759, LOC106317618, LOC106327589, LOC106295047, LOC106314200, LOC106299784, LOC106334173, LOC106295152, LOC106312776, LOC106293344, LOC106297195, LOC106321315, LOC106337469, LOC106302032, LOC106303753, LOC106344126, LOC106313306, LOC106295407, LOC106318861, LOC106342971,
LOC106329752, LOC106317318, LOC106293754, LOC106337751, LOC106306835, LOC106292994, LOC106318114, LOC106331136, LOC106326463, LOC106304160, LOC106320691, LOC106315992, LOC106300171, LOC106301523, LOC106307745, LOC106298700, LOC106310615, LOC106343960, LOC106314080, LOC106295924, LOC106342104, LOC106312014, LOC106334908, rrn18, LOC106319284,
LOC106296802, LOC106313876, LOC106308309, LOC106306418, LOC106299594, LOC106293302, LOC106336206, LOC106294586, LOC106324505, LOC106301178, LOC106320889, LOC106296046, LOC106335928, LOC106312692, LOC106328638, LOC106337511, LOC106294521, LOC106329527, LOC106337775, LOC106306780, LOC106320157, LOC106330195, LOC106312656, LOC106326720, LOC106315804,
LOC106313536, LOC106323975, LOC106297874, LOC106337709, LOC106310208, LOC106342202, LOC106344900, LOC106336360, LOC106321460, LOC106319530, LOC106320911, LOC106322482, LOC106336154, LOC106344305, LOC106305308, LOC106302930, LOC106297635, LOC106342718, LOC106313157, LOC106307232, LOC106306449, LOC106336857, LOC106321283, LOC106331104, LOC106340393,
LOC106310505, LOC106328716, LOC106316505, LOC106324738, LOC106292745, LOC106317937, LOC106328090, LOC106319839, LOC106324421, LOC106338146, LOC106337338, LOC106330320, LOC106338849, LOC106342976, LOC106342781, LOC106341227, LOC106304189, LOC106330884, LOC106317213, LOC106331139, LOC106294669, LOC106340223, LOC106344989, LOC106308431, LOC106302289,
LOC106341869, LOC106326549, LOC106300784, LOC106344175, LOC106316225, LOC106307356, LOC106315412, LOC106303794, LOC106318993, LOC106309470, LOC106292576, LOC106320079, LOC106312070, LOC106338493, LOC106329555, LOC106328953, LOC106292586, LOC106316737, LOC106306316, LOC106337212, LOC106304064, LOC106338052, LOC106299293, LOC106294376, LOC106311776,
LOC106327607, LOC106306899, LOC106304317, LOC106310178, LOC106336123, LOC106294950, LOC106320782, LOC106325723, LOC106323599, LOC106329018, LOC106324812, LOC106343912, LOC106309450, LOC106318037, LOC106325007, LOC106329406, LOC106325583, LOC106299292, LOC106335161, LOC106327849, LOC106317179, LOC106292757, LOC106307824, LOC106341722, LOC106304018,
LOC106308948, LOC106333752, LOC106327535, LOC106309298, LOC106302608, LOC106341505, LOC106344432, TRNAG-GCC, LOC106302794, LOC106316218, LOC106292180, LOC106303105, LOC106339395, LOC106337658, LOC106305314, LOC106330125, LOC106325145, LOC106328211, LOC106293528, LOC106326230, LOC106313206, LOC106295575, LOC106341252, LOC106328838, LOC106322856,
LOC106334605, LOC106312516, LOC106310535, LOC106311300, LOC106329624, LOC106326650, LOC106336786, LOC106304473, LOC106328420, LOC106296740, LOC106312813, LOC106314683, LOC106330129, LOC106326996, LOC106296847, LOC106297683, LOC106307048, LOC106337507, LOC106317807, LOC106323925, LOC106336240, LOC106327091, LOC106297682, LOC106310243, LOC106313635,
LOC106305877, LOC106341086, LOC106319249, LOC106297111, LOC106337806, LOC106298411, LOC106312577, LOC106327986, LOC106335236, LOC106335038, LOC106295348, LOC106334668, LOC106329223, LOC106306688, LOC106325682, LOC106319290, LOC106310258, LOC106319693, LOC106298547, LOC106298685, LOC106319545, LOC106336055, LOC106303272, LOC106299313, LOC106324752,
LOC106293608, LOC106328538, LOC106321586, LOC106313119, LOC106292371, LOC106329829, LOC106342960, LOC106321024, LOC106342631, LOC106295797, LOC106298155, LOC106336673, LOC106301273, LOC106316799, LOC106305714, LOC106308644, LOC106344851, LOC106333949, LOC106304071, LOC106305655, LOC106334865, LOC106341297, LOC106296520, LOC106342935, LOC106325574,
LOC106318601, LOC106293357, LOC106298874, LOC106295078, LOC106297578, LOC106339965, LOC106300734, LOC106340618, LOC106328216, LOC106325856, LOC106312717, LOC106336908, LOC106344418, LOC106327350, LOC106338659, LOC106324565, LOC106317050, LOC106298607, LOC106313131, LOC106317999, LOC106298055, LOC106335911, LOC106339069, LOC106333992, LOC106308504,
LOC106324594, LOC106310770, LOC106342714, LOC106298269, LOC106294836, LOC106299855, LOC106297364, LOC106339387, LOC106306697, LOC106305043, LOC106327491, LOC106343724, LOC106293090, LOC106312074, LOC106332513, LOC106310503, LOC106305120, LOC106339370, LOC106313190, LOC106318767, LOC106325004, LOC106308999, LOC106298023, LOC106322207, LOC106321049,
LOC106344736, LOC106316063, LOC106342847, LOC106322681, LOC106343325, LOC106294908, LOC106296149, LOC106331477, LOC106318704, TRNAE-CUC, LOC106307061, LOC106309716, LOC106335003, LOC106297542, LOC106341855, LOC106327431, LOC106294994, LOC106306258, LOC106295287, LOC106327604, LOC106324795, LOC106341752, LOC106318252, LOC106336051, LOC106336962,
LOC106316481, LOC106327140, LOC106331120, LOC106292831, LOC106321369, LOC106339631, LOC106316265, LOC106314095, LOC106295023, LOC106312498, LOC106300690, LOC106295771, LOC106306014, LOC106327629, LOC106326014, LOC106294100, LOC106293044, LOC106344105, LOC106293602, LOC106313161, LOC106342086, LOC106337182, nad1, LOC106294197, LOC106332791,
LOC106305562, LOC106318578, LOC106311166, LOC106317394, LOC106303270, LOC106345039, LOC106306171, LOC106325539, LOC106298540, LOC106318396, LOC106312797, LOC106296753, LOC106325207, LOC106324824, LOC106320914, LOC106334736, LOC106332217, LOC106342449, LOC106316230, LOC106318212, LOC106312408, LOC106293537, LOC106320776, LOC106311884, LOC106311562,
LOC106329131, LOC106326941, LOC106330400, LOC106329129, LOC106305336, LOC106324782, LOC106337078, LOC106305638, LOC106315865, LOC106340457, LOC106320277, LOC106327855, LOC106307932, LOC106324325, LOC106325991, LOC106293625, LOC106335650, LOC106317986, LOC106332518, LOC106316978, LOC106296316, LOC106317985, LOC106327184, LOC106323075, LOC106296302,
LOC106339295, LOC106296886, LOC106309618, LOC106306974, LOC106296448, LOC106319869, LOC106317935, LOC106309947, LOC106345000, LOC106318090, LOC106331375, LOC106335987, LOC106318872, LOC106326279, LOC106332451, LOC106338333, LOC106295273, LOC106306465, LOC106322564, LOC106317489, LOC106313212, LOC106313842, LOC106335810, LOC106338941, LOC106323939,
LOC106332446, LOC106323921, LOC106297004, LOC106312707, LOC106300738, LOC106332963, LOC106333785, LOC106306440, LOC106322781, LOC106331932, LOC106343426, trnD, LOC106294039, LOC106327750, LOC106312772, LOC106301566, LOC106311049, LOC106325468, LOC106315818, LOC106317067, LOC106300008, LOC106295148, LOC106342513, LOC106336511, LOC106306282,
LOC106314560, LOC106340569, LOC106292589, LOC106316198, LOC106343284, LOC106315301, LOC106297078, LOC106325932, LOC106292753, LOC106343042, LOC106336252, LOC106316540, LOC106332577, LOC106318478, LOC106300861, LOC106301854, LOC106311657, LOC106304960, LOC106322571, LOC106330521, LOC106323243, LOC106302102, LOC106328158, LOC106300992, LOC106299368,
LOC106317616, LOC106303552, LOC106319076, LOC106318354, LOC106325645, LOC106307302, LOC106312864, LOC106305741, LOC106316455, LOC106296176, LOC106332127, LOC106330958, LOC106300726, LOC106340867, LOC106294989, LOC106331101, LOC106294999, LOC106316019, LOC106313646, LOC106322201, LOC106316750, LOC106341616, LOC106298690, LOC106324229, LOC106311140,
LOC106314898, LOC106325895, LOC106340286, LOC106344465, LOC106342109, LOC106339633, LOC106328049, LOC106313870, LOC106339816, LOC106319167, LOC106324318, LOC106331592, LOC106301666, LOC106301722, LOC106306101, LOC106299907, LOC106325817, LOC106308607, LOC106310909, LOC106317253, LOC106301266, LOC106327654, LOC106309912, LOC106343151, LOC106295033,
LOC106320073, TRNAM-CAU, LOC106324248, LOC106333227, LOC106344903, LOC106310512, LOC106316200, LOC106306481, LOC106303803, LOC106301136, LOC106297586, LOC106311988, TRNAK-CUU, LOC106292775, LOC106300524, LOC106298310, LOC106320804, LOC106328872, LOC106298678, LOC106304934, LOC106300271, LOC106336843, LOC106338258, LOC106316139, LOC106293244,
LOC106344821, LOC106307810, LOC106333489, LOC106318023, LOC106303108, LOC106342596, LOC106308800, LOC106318920, LOC106318490, LOC106343881, LOC106332610, LOC106318034, LOC106309282, LOC106294993, LOC106313708, LOC106337329, LOC106310468, LOC106301691, LOC106308959, LOC106296169, LOC106320034, LOC106319259, LOC106330914, LOC106331277, LOC106328034,
LOC106300009, LOC106328955, LOC106325255, LOC106295632, LOC106322518, LOC106295945, LOC106306048, LOC106317588, LOC106328574, LOC106307640, LOC106292387, LOC106299193, LOC106312752, LOC106343841, LOC106320460, LOC106307060, LOC106299083, LOC106300483, LOC106302239, LOC106343991, LOC106299412, LOC106316534, LOC106319861, LOC106317524, LOC106315173,
LOC106329943, LOC106332298, LOC106340822, LOC106316914, LOC106342199, LOC106306524, LOC106312916, LOC106294838, LOC106310413, LOC106332772, LOC106313216, LOC106325254, LOC106309995, LOC106299084, LOC106298695, LOC106328730, LOC106298013, LOC106307800, LOC106292314, LOC106311466, LOC106305881, LOC106321636, LOC106313356, LOC106326444, LOC106336914,
LOC106315623, LOC106330056, LOC106317035, LOC106336880, LOC106295372, LOC106318513, LOC106323746, LOC106336732, LOC106306855, LOC106306148, LOC106326624, LOC106306917, LOC106313052, LOC106306329, LOC106295935, LOC106321678, LOC106322509, LOC106296568, LOC106321328, LOC106310249, LOC106306638, LOC106335256, LOC106306215, LOC106308788, LOC106314056

Regulon: LOC106296335 targets
